Thymidylate biosynthesis in Zymobacter palmae IAM14233

Genome GCF_003610015.1 (Gammaproteobacteria); 5 of 7 orthologous groups present.

- NrdD, Anaerobic ribonucleoside-triphosphate reductase (COG1328; EC 1.1.98.6): ZBT109_RS12470 (WP_027704991.1, 719 aa)
  a ribonucleoside 5'-triphosphate + formate + H(+) = a 2'-deoxyribonucleoside 5'-triphosphate + CO2 + H2O
- Dcd, dCTP deaminase (COG0717; EC 3.5.4.13): ZBT109_RS04630 (WP_027706072.1, 189 aa)
  dCTP + H2O + H(+) = dUTP + NH4(+)
- Dut, dUTP pyrophosphatase (dUTPase) (COG0756; EC 3.6.1.23): ZBT109_RS02345 (WP_038277935.1, 150 aa)
  dUTP + H2O = dUMP + diphosphate + H(+)
- ThyA, Thymidylate synthase (COG0207; EC 2.1.1.45): ZBT109_RS02485 (WP_027704872.1, 264 aa)
  dUMP + (6R)-5,10-methylene-5,6,7,8-tetrahydrofolate = 7,8-dihydrofolate + dTMP
- Tmk, Thymidylate kinase (COG0125; EC 2.7.4.9): ZBT109_RS09700 (WP_051523692.1, 222 aa)
  dTMP + ATP = dTDP + ADP
Not found in this genome: Dut2 (COG4508), ThyX (COG1351)
